A KEGG organism pathway
Organism: Pontibacter korlensis (Prokaryotes > Bacteria > Bacteroidota > Pontibacter)
Projected from a reference pathway through KEGG orthologs, so not all of it need apply to this organism.

Reactions
  L-Tyrosine <=> 3-(4-Hydroxyphenyl)pyruvate. L-Tyrosine + 2-Oxoglutarate <=> 3-(4-Hydroxyphenyl)pyruvate + L-Glutamate (R00734, EC 2.6.1.1, 2.6.1.9). Catalysed by aspartate aminotransferase: PKOR_05390, PKOR_10815, PKOR_17695; histidinol-phosphate aminotransferase: PKOR_19025.
  Prephenate => 3-(4-Hydroxyphenyl)pyruvate. Prephenate + NAD+ <=> 3-(4-Hydroxyphenyl)pyruvate + CO2 + NADH + H+ (R01728, EC 1.3.1.12). Catalysed by prephenate dehydrogenase: PKOR_11645.

The pathway described above: Novobiocin biosynthesis - Pontibacter korlensis
KEGG pathway pko00401
Class: Metabolism > Biosynthesis of other secondary metabolites
